iYali4 (Yarrowia_lipolytica_W29-GEM): Purine metabolism
Organism: Yarrowia lipolytica CLIB122
29 reactions and 22 genes.

reaction | equation | compartment | EC | gene rule | PMID
3',5'-cyclic-nucleotide phosphodiesterase | 3',5'-cyclic AMP + H2O -> AMP + H+ | cytoplasm | - | YALI0A08041g or YALI0E32527g | -
3',5'-cyclic-nucleotide phosphodiesterase | 3',5'-cyclic dAMP + H2O -> dAMP + H+ | cytoplasm | - | YALI0A08041g | -
3',5'-cyclic-nucleotide phosphodiesterase | 3',5'-cyclic IMP + H2O -> H+ + IMP | cytoplasm | - | YALI0A08041g | -
3',5'-cyclic-nucleotide phosphodiesterase | 3',5'-cyclic CMP + H2O -> CMP + H+ | cytoplasm | - | YALI0A08041g | -
adenine phosphoribosyltransferase | adenine + PRPP -> AMP + diphosphate | cytoplasm | - | YALI0D05797g | -
adenosine kinase | adenosine + ATP -> ADP + AMP + H+ | cytoplasm | - | YALI0F23463g | -
adenosylmethionine-8-amino-7-oxononanoate transaminase | 8-amino-7-oxononanoate + S-adenosyl-L-methionine <-> S-adenosyl-4-methylthio-2-oxobutanoate + 7,8-diaminononanoate | cytoplasm | - | YALI0A08734g or YALI0C05709g | -
ATP adenylyltransferase | ADP + ATP + H+ -> P(1),P(4)-bis(5'-adenosyl) tetraphosphate + phosphate | cytoplasm | - | YALI0F30349g | -
Ap4A hydrolase | H2O + P(1),P(4)-bis(5'-adenosyl) tetraphosphate <-> 2 ADP + 2 H+ | cytoplasm | - | YALI0E32736g | -
GMP synthase | ATP + H2O + L-glutamine + xanthosine-5-phosphate -> AMP + diphosphate + GMP + 2 H+ + L-glutamate | cytoplasm | - | YALI0B16104g | -
guanylate kinase | ATP + GMP -> ADP + GDP | cytoplasm | - | YALI0C16434g | -
guanylate kinase (GMP:dATP) | dATP + GMP <-> dADP + GDP | cytoplasm | - | YALI0C16434g | -
guanine deaminase | guanine + H+ + H2O -> 9H-xanthine + ammonium | cytoplasm | - | YALI0E25740g | -
xanthine dehydrogenase | 9H-xanthine + H2O + NAD -> urate + H+ + NADH | cytoplasm | - | YALI0A06974g | -
urate oxidase | urate + H2O + oxygen -> 5-hydroxyisourate + hydrogen peroxide | cytoplasm | - | YALI0F09251g | -
hydroxyisourate hydrolase | 5-hydroxyisourate + H2O -> OHCU | cytoplasm | - | YALI0F22605g | -
OHCU decarboxylase | OHCU <-> allantoin + carbon dioxide | cytoplasm | - | YALI0A01111g | -
allantoinase, reaction | allantoin + H2O <-> allantoate + H+ | cytoplasm | - | YALI0F23243g | -
allantoate amidinohydrolase | allantoate + H2O <-> urea + ureidoglycolic acid | cytoplasm | - | YALI0D18337g | -
ureidoglycolate hydrolase | 2 H+ + H2O + ureidoglycolic acid -> 2 ammonium + carbon dioxide + glyoxylate | cytoplasm | - | YALI0F06710g | -
glycinamide ribonucleotide transformylase | 5-phospho-ribosyl-glycineamide + ATP + formate -> 5'-phosphoribosyl-N-formylglycineamide + ADP + phosphate | cytoplasm | - | YALI0B23188g | -
ADP-ribose ribophosphohydrolase | ADP-ribose + H2O -> AMP + 2 H+ + ribose-5-phosphate | cytoplasm | - | YALI0F26125g | -
GTP diphosphohydrolase (diphosphate-forming); | GTP + H2O -> diphosphate + GMP + H+ | cytoplasm | - | YALI0B22924g | -
GTP diphosphate-lyase (cyclizing; 3',5'-cyclic-GMP-forming) | GTP + H2O -> 3',5'-cyclic GMP + diphosphate + H+ | cytoplasm | - | YALI0B18759g | -
3',5'-cyclic-nucleotide phosphodiesterase | 3',5'-cyclic GMP + H2O -> GMP + H+ | cytoplasm | - | YALI0A08041g | -
Inosine 5'-triphosphate pyrophosphohydrolase | H2O + ITP -> diphosphate + H+ + IMP | cytoplasm | - | YALI0B22924g | -
2'-Deoxyguanosine 5'-triphosphate diphosphohydrolase | dGTP + H2O -> dGMP + diphosphate + H+ | cytoplasm | - | YALI0B22924g | -
deoxyguanylate kinase (dGMP:ATP) | ATP + dGMP <-> ADP + dGDP | cytoplasm | - | YALI0C16434g | -
2'-Deoxyinosine-5'-triphosphate pyrophosphohydrolase | dITP + H2O -> 2'-deoxyinosine-5-phosphate + diphosphate + H+ | cytoplasm | - | YALI0B22924g | -

Genes: YALI0A08041g, YALI0E32527g, YALI0D05797g, YALI0F23463g, YALI0A08734g, YALI0C05709g, YALI0D18337g, YALI0F23243g, YALI0E32736g, YALI0F30349g, YALI0C16434g, YALI0B16104g, YALI0E25740g, YALI0F06710g, YALI0B23188g, YALI0F26125g, YALI0A06974g, YALI0F09251g, YALI0F22605g, YALI0A01111g, YALI0B22924g, YALI0B18759g